Organism: Fomitopsis schrenkii. Proteins placed by automatic annotation (unreviewed entries).

Sub-pathway: CDP-diacylglycerol from sn-glycerol 3-phosphate
Step 3 of 3: phosphatidate cytidylyltransferase (EC 2.7.7.41). Genes: FOMPIDRAFT_1156866 (S8FTS7)
  a 1,2-diacyl-sn-glycero-3-phosphate + CTP + H(+) = a CDP-1,2-diacyl-sn-glycerol + diphosphate [RHEA:16229]

Not placed at a step:
Other members. Genes: FOMPIDRAFT_148453 (S8FW20)

Pathway: CDP-diacylglycerol biosynthesis (phospholipid metabolism) in Fomitopsis schrenkii.
